Organism: Flexivirga aerilata. Proteins placed by automatic annotation (unreviewed entries).

Sub-pathway: L-ectoine from L-aspartate 4-semialdehyde
Step 1 of 3: diaminobutyrate--2-oxoglutarate transaminase (EC 2.6.1.76). Genes: ectB (HJ588_12830, A0A849AIC9)
  L-2,4-diaminobutanoate + 2-oxoglutarate = L-aspartate 4-semialdehyde + L-glutamate [RHEA:11160]
Step 2 of 3: diaminobutyrate acetyltransferase (EC 2.3.1.178). Genes: ectA (HJ588_12835, A0A849APA5)
  L-2,4-diaminobutanoate + acetyl-CoA = (2S)-4-acetamido-2-aminobutanoate + CoA + H(+) [RHEA:16901]
Step 3 of 3: ectoine synthase (EC 4.2.1.108). Genes: ectC (HJ588_12825, A0A849ALG8)
  (2S)-4-acetamido-2-aminobutanoate = L-ectoine + H2O [RHEA:17281]

Pathway: ectoine biosynthesis (amine and polyamine biosynthesis) in Flexivirga aerilata.
